Clusters of the STRING functional association network
Organism: Monodelphis domestica

Uridine transport, and Histamine uptake: SLC29A4, SLC28A3, SLC28A2, SLC29A1, SLC28A1, LOC103101138
Mixed, incl. ApaG domain, and Guanine transport: TBRG1, KLF10, SLC29A2, C5H11orf91, FBXO3
Mixed, incl. JmjC domain, and Golgi-dynamics membrane-trafficking: PCDH9, CCDC90B, ANKRD42, ACBD3, LOC103105143, PPP1R8, KDM3B, SLC37A3, KDM7A, KDM4C, JMJD8, RIOX2, HSPBAP1, KDM3A, F6YT97_MONDO, F7F5B8_MONDO, KDM4B, SETD4, ENSMODP00000052306, JMJD1C, JMJD4, ENSMODP00000060411
JmjC domain: KDM3B, KDM4C, JMJD8, RIOX2, HSPBAP1, KDM3A, F6YT97_MONDO, F7F5B8_MONDO, KDM4B, ENSMODP00000052306, JMJD1C, JMJD4
Histone H3-methyl-lysine-9 demethylase activity: KDM3B, KDM4C, KDM3A, F7F5B8_MONDO, KDM4B, JMJD1C
Mixed, incl. Histone H4-K20 demethylation, and Rubisco LSMT substrate-binding: PCDH9, LOC103105143, SLC37A3, KDM7A, SETD4, ENSMODP00000060411
Mixed, incl. Vitamin B1 (thiamin) metabolism, and THUMP domain-containing protein 1-like: SLC19A2, THTPA, THUMPD1, SLC25A19, TRMT1L, IVNS1ABP, GGH, SLC6A5, SMIM19, SLC25A46, MSTO1, C21orf62, LOC100021261, LOC100021085, MELTF, SLC25A53, RNF111, F6ZMM5_MONDO, SWT1, TPK1, SLC25A43, ENSMODP00000043788, SLC19A1
Mixed, incl. Vitamin B1 (thiamin) metabolism, and THUMP domain-containing protein 1-like: SLC19A2, THTPA, THUMPD1, SLC25A19, TRMT1L, IVNS1ABP, GGH, SLC6A5, MSTO1, LOC100021261, LOC100021085, MELTF, SWT1, TPK1, ENSMODP00000043788, SLC19A1
Thiamine transmembrane transporter activity: SLC19A2, SLC25A19, MSTO1, LOC100021261, LOC100021085
Mixed, incl. RNA polymerase II transcription repressor complex, and Myc amino-terminal region: MYC, NSD1, ZBTB10, MXD1, HUWE1, MAX, ZBTB17
Mixed, incl. Thiamin pyrophosphokinase, and tRNA methyltransferase, Trm1: TRMT1L, IVNS1ABP, SLC6A5, SWT1, TPK1
Mixed, incl. Peripheral nervous system neuron axonogenesis, and E3 ubiquitin-protein ligase Arkadia N-terminus: SLC25A46, C21orf62, SLC25A53, RNF111, F6ZMM5_MONDO, SLC25A43
Mixed, incl. Guanylate-binding protein, C-terminal domain superfamily, and Reticulon: NIPA1, RTN4, SHFL, LRRN4CL, RTN1, SPART, SPG21, F7G4J9_MONDO, REEP2, LOC100027633, GBP6, SKAP1, REEP5, F6UWR8_MONDO, BACE1, ZBTB9, REEP3, GOLGB1, SYT13, FYB1, BACE2, RTN2, LOC100027544, F6XDZ9_MONDO, GBP7, GBP6-2, ATL1, VMAC, ATL3, RTN3, REEP1
Mixed, incl. Endoplasmic reticulum tubular network organization, and Beta-secretase BACE: NIPA1, RTN4, LRRN4CL, RTN1, SPART, SPG21, REEP2, GBP6, SKAP1, REEP5, BACE1, ZBTB9, REEP3, GOLGB1, SYT13, FYB1, BACE2, RTN2, ATL1, ATL3, RTN3, REEP1
Mixed, incl. Reticulon, and TB2/DP1, HVA22 family: NIPA1, RTN4, RTN1, SPART, SPG21, REEP2, REEP5, BACE1, SYT13, BACE2, RTN2, ATL1, ATL3, RTN3, REEP1
Beta-secretase BACE, and Endoplasmic reticulum tubular network formation: RTN4, REEP5, BACE1, BACE2, ATL3, RTN3
Mixed, incl. TB2/DP1, HVA22 family, and Terminal cisterna: NIPA1, SPART, SPG21, REEP2, RTN2, ATL1, REEP1
Guanylate-binding protein, C-terminal, and Response to type III interferon: SHFL, F7G4J9_MONDO, GBP7, GBP6-2, VMAC
Mostly uncharacterized, incl. NEMP family, and UBA-like domain-containing protein 1/2: C6H9orf40, UBOX5, MGME1, RPS6KL1, HHEX, SMYD1, NEMP2, RIPOR2, CCDC150, CCDC77, GRSF1, ZNF710, DEPDC1B, GSTCD, FOXA3, C3H18orf54, CCDC34, REEP4, C6H3orf14, UBALD1, RNF24, OTX2, PTPRA, FASTKD5, ZNF367, CEP85, ZNF366, UBALD2, ZNF711, NEMP1
Mostly uncharacterized, incl. NEMP family, and Cep85/Cep85L: C6H9orf40, MGME1, NEMP2, RIPOR2, CCDC150, CCDC77, GRSF1, DEPDC1B, GSTCD, C3H18orf54, CCDC34, REEP4, C6H3orf14, CEP85, UBALD2, NEMP1
Mixed, incl. NEMP family, and Cep85/Cep85L: NEMP2, RIPOR2, CCDC150, CCDC77, DEPDC1B, GSTCD, CCDC34, REEP4, CEP85, UBALD2, NEMP1
Mixed, incl. NEMP family, and RhoGAP domain: CCDC150, CCDC77, DEPDC1B, CCDC34, NEMP1
Mixed, incl. Carnosine N-methyltransferase activity, and PD-(D/E)XK endonuclease-like domain superfamily: C6H9orf40, MGME1, GRSF1, C3H18orf54, C6H3orf14
Mixed, incl. PR-DUB complex, and Forkhead box protein K2, forkhead domain: FOXK1, MBD5, EOGT, FOXK2, F6WBW3_MONDO, OGA, NPM3, ASXL2, ASXL1, LOC100617194, BAP1, ASXL3, OGT
Mostly uncharacterized, incl. Transcription factor Otx, and Zfx / Zfy transcription activation region: UBOX5, RPS6KL1, HHEX, SMYD1, ZNF710, FOXA3, RNF24, OTX2, PTPRA, FASTKD5, ZNF367, ZNF366, ZNF711
Mixed, incl. FAST kinase-like protein, subdomain 2, and Modified RING finger domain: UBOX5, SMYD1, PTPRA, FASTKD5, ZNF367
Mixed, incl. Transcription factor Otx, and Eukaryotic initiation factor 4E binding: RPS6KL1, HHEX, ZNF710, FOXA3, OTX2, ZNF366
Mostly uncharacterized, incl. U1-like zinc finger, and Lunapark family: DRGX, NIBAN2, ZMYND15, GPR155, ITFG1, TM7SF3, STAP1, GPR182, SOGA1, F7BYE8_MONDO, GPR82, DENND5B, FAM110A, KRCC1, RFX7, SLC24A3, LOC100026002, ENSMODP00000054844, LOC100028082, ZMAT4
Mostly uncharacterized, incl. Lunapark family, and RFX5, N-terminal: DRGX, ITFG1, TM7SF3, SOGA1, F7BYE8_MONDO, DENND5B, FAM110A, KRCC1, RFX7, SLC24A3, ENSMODP00000054844, ZMAT4
Mixed, incl. DENN domain-containing protein 5A/B, and Protein SOGA: DRGX, ITFG1, SOGA1, DENND5B, KRCC1, SLC24A3
PR-DUB complex: ASXL2, ASXL1, LOC100617194, BAP1, ASXL3
Mixed, incl. Gonadotropin secretion, and Signal-transducing adaptor protein STAP1/STAP2: NIBAN2, ZMYND15, GPR155, STAP1, GPR182, GPR82
Mostly uncharacterized, incl. Regulation of gap junction activity, and 5 nucleotidase family: C4H11orf54, GPR176, CEP295, NT5DC3, TM4SF5, SYT17, FBLN7, TMEM94, TMEM223, TMEM178A, PGRMC1, LRATD1, C1H10orf90, NT5DC2, F6TUY9_MONDO, LOC100027598, BSDC1, TMEM97, ANKRD55, API5, AGBL2, LOC100027341, F7AR94_MONDO, FNDC3B, F6PHG0_MONDO, PLPP6, ASB3, GPR75, FNDC3A, SMIM4, SMCO4, ARL14, PSD, VSTM5, ENSMODP00000048247, PSD3, ENSMODP00000049987, LOC103100897, ENSMODP00000059042
Mixed, incl. 5 nucleotidase family, and Protein of unknown function DUF4519: C4H11orf54, GPR176, CEP295, NT5DC3, TM4SF5, SYT17, TMEM223, LRATD1, C1H10orf90, NT5DC2, LOC100027598, ANKRD55, PLPP6, ASB3, GPR75, SMIM4, SMCO4, VSTM5, ENSMODP00000048247, ENSMODP00000049987, ENSMODP00000059042
Mixed, incl. Protein of unknown function DUF4519, and Ester hydrolase C11orf54, Domain of unknown function DUF1907: C4H11orf54, GPR176, CEP295, TM4SF5, LRATD1, C1H10orf90, ANKRD55, ASB3, GPR75, SMCO4, VSTM5, ENSMODP00000048247, ENSMODP00000049987
Protein of unknown function DUF4519, and Ester hydrolase C11orf54, Domain of unknown function DUF1907: C4H11orf54, TM4SF5, SMCO4, ENSMODP00000048247, ENSMODP00000049987
Mixed, incl. Protein LRATD1/ LRATD2, and Positive regulation of excitatory synapse assembly: GPR176, LRATD1, ANKRD55, ASB3, GPR75, VSTM5
5 nucleotidase family, and Farnesyl diphosphate catabolic process: NT5DC3, SYT17, NT5DC2, LOC100027598, PLPP6, ENSMODP00000059042
Mixed, incl. Regulation of gap junction activity, and Pleckstrin homology domain 9: FBLN7, TMEM94, TMEM178A, PGRMC1, F6TUY9_MONDO, BSDC1, TMEM97, API5, AGBL2, LOC100027341, F7AR94_MONDO, FNDC3B, F6PHG0_MONDO, FNDC3A, ARL14, PSD, PSD3, LOC103100897
Mixed, incl. Transmembrane protein 178A/B, and BSD domain: FBLN7, TMEM94, TMEM178A, PGRMC1, BSDC1, TMEM97
